One subsystem of EMBL GEMs Microbacterium oxydans, a genome-scale metabolic model of Microbacterium oxydans: 11 reactions and 8 genes.
The model file names no subsystems; reactions are grouped by the subsystem or pathway that their identifiers have in BiGG, VMH, KEGG or MetaCyc, so a group may be only a fragment of its pathway.

- Acetate + ATP <-> Acetyl phosphate + ADP in the cytosol. Acetate kinase (EC 2.7.2.15), encoded by WP_091028773.1.
- Acetyl-CoA + Phosphate <-> Acetyl phosphate + Coenzyme A in the cytosol. Phosphotransacetylase (EC 2.3.1.8), encoded by WP_091028770.1.
- Acetate + ATP + Coenzyme A -> Acetyl-CoA + AMP + Diphosphate in the cytosol. Acetyl-CoA synthetase (EC 6.2.1.1), encoded by WP_091028833.1.
- Acetaldehyde + Coenzyme A + Nicotinamide adenine dinucleotide <-> Acetyl-CoA + H+ + Nicotinamide adenine dinucleotide - reduced in the cytosol. Acetaldehyde dehydrogenase (acetylating) (EC 1.2.1.10), encoded by WP_091037720.1.
- Acetyl-CoA + 2 H+ + 2 Nicotinamide adenine dinucleotide - reduced -> Coenzyme A + Ethanol + 2 Nicotinamide adenine dinucleotide in the cytosol. Acetaldehyde dehydrogenase, encoded by WP_091037720.1.
- Ethanol + Nicotinamide adenine dinucleotide <-> Acetaldehyde + H+ + Nicotinamide adenine dinucleotide - reduced in the cytosol. Alcohol dehydrogenase (ethanol) (EC 1.1.1.71), encoded by WP_091036896.1 or WP_091037720.1.
- Acetaldehyde + H+ + Nicotinamide adenine dinucleotide - reduced -> Ethanol + Nicotinamide adenine dinucleotide in the cytosol. Alcohol dehydrogenase  reverse rxn  acetaldehyde   ethanol (EC 1.1.1.71), encoded by WP_091037720.1.
- Acetol + H+ + Nicotinamide adenine dinucleotide phosphate - reduced -> (S)-Propane-1,2-diol + Nicotinamide adenine dinucleotide phosphate in the cytosol. Aldose reductase (acetol), no gene assigned.
- Flavin adenine dinucleotide oxidized + L-Malate -> Flavin adenine dinucleotide reduced + Oxaloacetate in the cytosol. (S)-Malate:(acceptor) oxidoreductase (EC 1.1.5.4), encoded by WP_091028798.1.
- Reduced glutathione + D-Lactaldehyde + Nicotinamide adenine dinucleotide <-> H+ + (R)-S-Lactoylglutathione + Nicotinamide adenine dinucleotide - reduced in the cytosol. D-Lactaldehyde NAD+ oxidoreductase (glutathione-formylating), encoded by WP_091036896.1.
- Coenzyme A + H+ + Pyruvate + Flavodoxin (oxidized) - obsolete -> Acetyl-CoA + CO2 + Flavodoxin (reduced) - obsolete in the cytosol. Pyruvate flavodoxin oxidoreductase (EC 1.2.7.-, 1.2.7.1), encoded by WP_091032966.1 and WP_091033593.1.

Subsystem: Pyruvate metabolism